Lipid metabolism > fatty acid biosynthesis > acetyl-CoA generation > malonyl-CoA decarboxylase
Aegilops tauschii, MapMan bin assignment (PLAZA 5.0)

Identifier: 5.1.2.4
Parent bin: Lipid metabolism > fatty acid biosynthesis > acetyl-CoA generation

Genes assigned to this bin (1):
- AET5Gv20494600
